Lipid IV(A) biosynthesis in Capsella rubella

Class: Glycolipid biosynthesis. Proteins placed by automatic annotation (unreviewed entries).

Sub-pathway: lipid IV(A) from (3R)-3-hydroxytetradecanoyl-[acyl-carrier-protein] and UDP-N-acetyl-alpha-D-glucosamine
Step 2 of 6: UDP-3-O-acyl-N-acetylglucosamine deacetylase (EC 3.5.1.108). Genes: CARUB_v10009664mg (R0GQI1)
  a UDP-3-O-[(3R)-3-hydroxyacyl]-N-acetyl-alpha-D-glucosamine + H2O = a UDP-3-O-[(3R)-3-hydroxyacyl]-alpha-D-glucosamine + acetate [RHEA:67816]

Not placed at a step:
Other members. Genes: CARUB_v10013878mg (R0I305)
